Organism: Fusarium sporotrichioides. Proteins placed by automatic annotation (unreviewed entries).

Member: thymidylate synthase (EC 2.1.1.45). Genes: FSPOR_206 (A0A395SVS0)
  dUMP + (6R)-5,10-methylene-5,6,7,8-tetrahydrofolate = 7,8-dihydrofolate + dTMP [RHEA:12104]

Pathway: dTTP biosynthesis (pyrimidine metabolism) in Fusarium sporotrichioides.
